Hexose metabolism in Hymenobacter jeollabukensis

Class: Carbohydrate metabolism. Proteins placed by automatic annotation (unreviewed entries).

Member: aldose 1-epimerase (EC 5.1.3.3). Genes: FDY95_21330 (A0A5R8WKL6), FDY95_04215 (A0A5R8WU48)
  alpha-D-glucose = beta-D-glucose [RHEA:10264]
